L-methionine biosynthesis via salvage pathway in Trichoderma citrinoviride

Class: Amino-acid biosynthesis. Proteins placed by automatic annotation (unreviewed entries).

Sub-pathway: S-methyl-5-thio-alpha-D-ribose 1-phosphate from S-methyl-5'-thioadenosine (phosphorylase route)
Step 1 of 1: S-methyl-5'-thioadenosine phosphorylase (EC 2.4.2.28). Genes: BBK36DRAFT_1112615 (A0A2T4BIA2)
  S-methyl-5'-thioadenosine + phosphate = 5-(methylsulfanyl)-alpha-D-ribose 1-phosphate + adenine [RHEA:11852]

Sub-pathway: L-methionine from S-methyl-5-thio-alpha-D-ribose 1-phosphate
Step 1 of 6: S-methyl-5-thioribose-1-phosphate isomerase (EC 5.3.1.23). Genes: MRI1 (BBK36DRAFT_1158830, A0A2T4BCF2)
  5-(methylsulfanyl)-alpha-D-ribose 1-phosphate = 5-(methylsulfanyl)-D-ribulose 1-phosphate [RHEA:19989]
Step 2 of 6: methylthioribulose 1-phosphate dehydratase (EC 4.2.1.109). Genes: MDE1 (BBK36DRAFT_3260, A0A2T4BD46)
  5-(methylsulfanyl)-D-ribulose 1-phosphate = 5-methylsulfanyl-2,3-dioxopentyl phosphate + H2O [RHEA:15549]
Step 3 of 6: acireductone synthase (EC 3.1.3.77). Genes: UTR4 (BBK36DRAFT_1118776, A0A2T4BBI0)
  5-methylsulfanyl-2,3-dioxopentyl phosphate + H2O = 1,2-dihydroxy-5-(methylsulfanyl)pent-1-en-3-one + phosphate [RHEA:21700]
Step 5 of 6: acireductone dioxygenase (Ni(2+)-requiring) (EC 1.13.11.53); acireductone dioxygenase (Fe(2+)-requiring) (EC 1.13.11.54). Genes: ADI1 (BBK36DRAFT_1145290, A0A2T4AXZ2)
  1,2-dihydroxy-5-(methylsulfanyl)pent-1-en-3-one + O2 = 3-(methylsulfanyl)propanoate + CO + formate + 2 H(+) [RHEA:14161]
  1,2-dihydroxy-5-(methylsulfanyl)pent-1-en-3-one + O2 = 4-methylsulfanyl-2-oxobutanoate + formate + 2 H(+) [RHEA:24504]
